A KEGG organism pathway
Organism: Desulfoluna limicola (Prokaryotes > Bacteria > Thermodesulfobacteriota > Desulfoluna)
Genes are placed on KEGG's reference pathway by orthology. The organism may not use every step.

[Reaction sequence 1]
1. Palmitoyl-CoA => trans-Hexadec-2-enoyl-CoA. Palmitoyl-CoA + FAD <=> trans-Hexadec-2-enoyl-CoA + FADH2 (R01279, EC 1.3.8.7). Catalysed by acyl-CoA dehydrogenase: DSLASN_03200, DSLASN_18320, acd (DSLASN_35750), DSLASN_45560, DSLASN_48200.
2. trans-Hexadec-2-enoyl-CoA <=> (S)-3-Hydroxyhexadecanoyl-CoA. (S)-3-Hydroxyhexadecanoyl-CoA <=> trans-Hexadec-2-enoyl-CoA + H2O (R04738, EC 4.2.1.17). Catalysed by 3-hydroxyacyl-CoA dehydrogenase / enoyl-CoA hydratase / 3-hydroxybutyryl-CoA epimerase: fadJ_1 (DSLASN_16450), fadJ_2 (DSLASN_17170).
3. (S)-3-Hydroxyhexadecanoyl-CoA <=> 3-Oxopalmitoyl-CoA. (S)-3-Hydroxyhexadecanoyl-CoA + NAD+ <=> 3-Oxopalmitoyl-CoA + NADH + H+ (R04737, EC 1.1.1.35). Catalysed by 3-hydroxyacyl-CoA dehydrogenase / enoyl-CoA hydratase / 3-hydroxybutyryl-CoA epimerase: fadJ_1, fadJ_2; 3-hydroxyacyl-CoA dehydrogenase: DSLASN_18620, DSLASN_34510.
4. 3-Oxopalmitoyl-CoA <=> Tetradecanoyl-CoA + Acetyl-CoA. Tetradecanoyl-CoA + Acetyl-CoA <=> CoA + 3-Oxopalmitoyl-CoA (R03991, EC 2.3.1.16). Catalysed by acetyl-CoA acyltransferase: hadHB_1 (DSLASN_16460), hadHB_2 (DSLASN_17180), DSLASN_18610, DSLASN_34500.
5. Tetradecanoyl-CoA => trans-Tetradec-2-enoyl-CoA. Tetradecanoyl-CoA + FAD <=> trans-Tetradec-2-enoyl-CoA + FADH2 (R03990, EC 1.3.8.7). Catalysed by acyl-CoA dehydrogenase: DSLASN_03200, DSLASN_18320, acd, DSLASN_45560, DSLASN_48200.
6. trans-Tetradec-2-enoyl-CoA <=> (S)-3-Hydroxytetradecanoyl-CoA. (S)-3-Hydroxytetradecanoyl-CoA <=> trans-Tetradec-2-enoyl-CoA + H2O (R04740, EC 4.2.1.17). Catalysed by 3-hydroxyacyl-CoA dehydrogenase / enoyl-CoA hydratase / 3-hydroxybutyryl-CoA epimerase: fadJ_1, fadJ_2.
7. (S)-3-Hydroxytetradecanoyl-CoA <=> 3-Oxotetradecanoyl-CoA. (S)-3-Hydroxytetradecanoyl-CoA + NAD+ <=> 3-Oxotetradecanoyl-CoA + NADH (R04739, EC 1.1.1.35). Catalysed by 3-hydroxyacyl-CoA dehydrogenase / enoyl-CoA hydratase / 3-hydroxybutyryl-CoA epimerase: fadJ_1, fadJ_2; 3-hydroxyacyl-CoA dehydrogenase: DSLASN_18620, DSLASN_34510.
8. 3-Oxotetradecanoyl-CoA <=> Lauroyl-CoA + Acetyl-CoA. Lauroyl-CoA + Acetyl-CoA <=> CoA + 3-Oxotetradecanoyl-CoA (R03858, EC 2.3.1.16). Catalysed by acetyl-CoA acyltransferase: hadHB_1, hadHB_2, DSLASN_18610, DSLASN_34500.
9. Lauroyl-CoA => 2-trans-Dodecenoyl-CoA. Lauroyl-CoA + FAD <=> 2-trans-Dodecenoyl-CoA + FADH2 (R03857, EC 1.3.8.7). Catalysed by acyl-CoA dehydrogenase: DSLASN_03200, DSLASN_18320, acd, DSLASN_45560, DSLASN_48200.
10. 2-trans-Dodecenoyl-CoA <=> (S)-3-Hydroxydodecanoyl-CoA. (S)-3-Hydroxydodecanoyl-CoA <=> 2-trans-Dodecenoyl-CoA + H2O (R04170, EC 4.2.1.17). Catalysed by 3-hydroxyacyl-CoA dehydrogenase / enoyl-CoA hydratase / 3-hydroxybutyryl-CoA epimerase: fadJ_1, fadJ_2.
11. (S)-3-Hydroxydodecanoyl-CoA <=> 3-Oxododecanoyl-CoA. (S)-3-Hydroxydodecanoyl-CoA + NAD+ <=> 3-Oxododecanoyl-CoA + NADH + H+ (R04741, EC 1.1.1.35). Catalysed by 3-hydroxyacyl-CoA dehydrogenase / enoyl-CoA hydratase / 3-hydroxybutyryl-CoA epimerase: fadJ_1, fadJ_2; 3-hydroxyacyl-CoA dehydrogenase: DSLASN_18620, DSLASN_34510.
12. 3-Oxododecanoyl-CoA <=> Decanoyl-CoA + Acetyl-CoA. Decanoyl-CoA + Acetyl-CoA <=> CoA + 3-Oxododecanoyl-CoA (R04742, EC 2.3.1.16). Catalysed by acetyl-CoA acyltransferase: hadHB_1, hadHB_2, DSLASN_18610, DSLASN_34500.
13. Decanoyl-CoA => trans-Dec-2-enoyl-CoA. Decanoyl-CoA + FAD <=> trans-Dec-2-enoyl-CoA + FADH2 (R04754, EC 1.3.8.7). Catalysed by acyl-CoA dehydrogenase: DSLASN_03200, DSLASN_18320, acd, DSLASN_45560, DSLASN_48200.
14. trans-Dec-2-enoyl-CoA <=> (S)-Hydroxydecanoyl-CoA. (S)-Hydroxydecanoyl-CoA <=> trans-Dec-2-enoyl-CoA + H2O (R04744, EC 4.2.1.17). Catalysed by 3-hydroxyacyl-CoA dehydrogenase / enoyl-CoA hydratase / 3-hydroxybutyryl-CoA epimerase: fadJ_1, fadJ_2.
15. (S)-Hydroxydecanoyl-CoA <=> 3-Oxodecanoyl-CoA. (S)-Hydroxydecanoyl-CoA + NAD+ <=> 3-Oxodecanoyl-CoA + NADH + H+ (R04743, EC 1.1.1.35). Catalysed by 3-hydroxyacyl-CoA dehydrogenase: DSLASN_18620, DSLASN_34510.
16. 3-Oxodecanoyl-CoA <=> Octanoyl-CoA + Acetyl-CoA. Octanoyl-CoA + Acetyl-CoA <=> CoA + 3-Oxodecanoyl-CoA (R03778, EC 2.3.1.16). Catalysed by acetyl-CoA acyltransferase: hadHB_1, hadHB_2, DSLASN_18610, DSLASN_34500.
17. Octanoyl-CoA => trans-Oct-2-enoyl-CoA. Octanoyl-CoA + FAD <=> trans-Oct-2-enoyl-CoA + FADH2 (R03777, EC 1.3.8.7). Catalysed by acyl-CoA dehydrogenase: DSLASN_03200, DSLASN_18320, acd, DSLASN_45560, DSLASN_48200.
18. trans-Oct-2-enoyl-CoA <=> (S)-3-Hydroxyoctanoyl-CoA. (S)-3-Hydroxyoctanoyl-CoA <=> trans-Oct-2-enoyl-CoA + H2O (R04746, EC 4.2.1.17). Catalysed by 3-hydroxyacyl-CoA dehydrogenase / enoyl-CoA hydratase / 3-hydroxybutyryl-CoA epimerase: fadJ_1, fadJ_2.
19. (S)-3-Hydroxyoctanoyl-CoA <=> 3-Oxooctanoyl-CoA. (S)-3-Hydroxyoctanoyl-CoA + NAD+ <=> 3-Oxooctanoyl-CoA + NADH + H+ (R04745, EC 1.1.1.35). Catalysed by 3-hydroxyacyl-CoA dehydrogenase / enoyl-CoA hydratase / 3-hydroxybutyryl-CoA epimerase: fadJ_1, fadJ_2; 3-hydroxyacyl-CoA dehydrogenase: DSLASN_18620, DSLASN_34510.
20. 3-Oxooctanoyl-CoA <=> Hexanoyl-CoA + Acetyl-CoA. Hexanoyl-CoA + Acetyl-CoA <=> CoA + 3-Oxooctanoyl-CoA (R04747, EC 2.3.1.16). Catalysed by acetyl-CoA acyltransferase: hadHB_1, hadHB_2, DSLASN_18610, DSLASN_34500.
21. Hexanoyl-CoA => trans-Hex-2-enoyl-CoA. Hexanoyl-CoA + FAD <=> trans-Hex-2-enoyl-CoA + FADH2 (R04751, EC 1.3.8.1, 1.3.8.7). Catalysed by butyryl-CoA dehydrogenase: DSLASN_35380, DSLASN_36690; acyl-CoA dehydrogenase: DSLASN_03200, DSLASN_18320, acd, DSLASN_45560, DSLASN_48200.
22. trans-Hex-2-enoyl-CoA <=> (S)-Hydroxyhexanoyl-CoA. (S)-Hydroxyhexanoyl-CoA <=> trans-Hex-2-enoyl-CoA + H2O (R04749, EC 4.2.1.17). Catalysed by 3-hydroxyacyl-CoA dehydrogenase / enoyl-CoA hydratase / 3-hydroxybutyryl-CoA epimerase: fadJ_1, fadJ_2.
23. (S)-Hydroxyhexanoyl-CoA <=> 3-Oxohexanoyl-CoA. (S)-Hydroxyhexanoyl-CoA + NAD+ <=> 3-Oxohexanoyl-CoA + NADH + H+ (R04748, EC 1.1.1.35). Catalysed by 3-hydroxyacyl-CoA dehydrogenase / enoyl-CoA hydratase / 3-hydroxybutyryl-CoA epimerase: fadJ_1, fadJ_2; 3-hydroxyacyl-CoA dehydrogenase: DSLASN_18620, DSLASN_34510.
24. 3-Oxohexanoyl-CoA <=> Butanoyl-CoA + Acetyl-CoA. Acetyl-CoA + Butanoyl-CoA <=> CoA + 3-Oxohexanoyl-CoA (R01177, EC 2.3.1.16, 2.3.1.9). Catalysed by acetyl-CoA C-acetyltransferase: DSLASN_00330, DSLASN_24500; acetyl-CoA acyltransferase: hadHB_1, hadHB_2, DSLASN_18610, DSLASN_34500.
25. Butanoyl-CoA => Crotonoyl-CoA. Butanoyl-CoA + FAD <=> FADH2 + Crotonoyl-CoA (R01175, EC 1.3.8.1, 1.3.8.7). Catalysed by butyryl-CoA dehydrogenase: DSLASN_35380, DSLASN_36690; acyl-CoA dehydrogenase: DSLASN_03200, DSLASN_18320, acd, DSLASN_45560, DSLASN_48200.
26. Crotonoyl-CoA <=> (S)-3-Hydroxybutanoyl-CoA. (S)-3-Hydroxybutanoyl-CoA <=> Crotonoyl-CoA + H2O (R03026, EC 4.2.1.17). Catalysed by 3-hydroxyacyl-CoA dehydrogenase / enoyl-CoA hydratase / 3-hydroxybutyryl-CoA epimerase: fadJ_1, fadJ_2.
27. (S)-3-Hydroxybutanoyl-CoA <=> Acetoacetyl-CoA. (S)-3-Hydroxybutanoyl-CoA + NAD+ <=> Acetoacetyl-CoA + NADH + H+ (R01975, EC 1.1.1.35). Catalysed by 3-hydroxyacyl-CoA dehydrogenase / enoyl-CoA hydratase / 3-hydroxybutyryl-CoA epimerase: fadJ_1, fadJ_2; 3-hydroxyacyl-CoA dehydrogenase: DSLASN_18620, DSLASN_34510.
28. Acetoacetyl-CoA <=> Acetyl-CoA. 2 Acetyl-CoA <=> CoA + Acetoacetyl-CoA (R00238, EC 2.3.1.16, 2.3.1.9). Catalysed by acetyl-CoA C-acetyltransferase: DSLASN_00330, DSLASN_24500; acetyl-CoA acyltransferase: hadHB_1, hadHB_2, DSLASN_18610, DSLASN_34500.

[Further reactions]
* Hexadecanoic acid <=> Palmitoyl-CoA. ATP + Hexadecanoic acid + CoA <=> AMP + Palmitoyl-CoA + Diphosphate (R01280, EC 6.2.1.3). Catalysed by long-chain-fatty-acid---CoA ligase: DSLASN_00120, fadD (DSLASN_18890), lcfA (DSLASN_18900), DSLASN_26500, DSLASN_32860, DSLASN_43120.
* (S)-3-Hydroxybutanoyl-CoA <=> (R)-3-Hydroxybutanoyl-CoA (R03276, EC 5.1.2.3). Catalysed by 3-hydroxyacyl-CoA dehydrogenase / enoyl-CoA hydratase / 3-hydroxybutyryl-CoA epimerase: fadJ_1, fadJ_2.
* Primary alcohol <=> Aldehyde. Primary alcohol + NAD+ <=> Aldehyde + NADH + H+ (R00623, EC 1.1.1.1). Catalysed by alcohol dehydrogenase: DSLASN_22710.

The pathway described above: Fatty acid degradation - Desulfoluna limicola
KEGG pathway dek00071
Class: Metabolism > Lipid metabolism

[Modules complete in this genome]
* beta-Oxidation, acyl-CoA synthesis (M00086)
* beta-Oxidation (M00087)
